Cytoskeleton in muscle cells - Cariama cristata (Red-legged seriema)
KEGG pathway ccri04820
Organism: Cariama cristata (Red-legged seriema) (Eukaryotes > Animals > Birds > Cariamiformes)
Derived from the reference map by orthology, which does not show that the pathway is active here.
Class: Cellular Processes > Cell motility

[Genes]
COL1A2 (104154958): collagen alpha-2(I) chain [K06236]
COL5A2 (104157669): collagen alpha-2(V) chain [K19721]
104165772: collagen alpha-1(V) chain [K19721]
COL27A1 (104163341): collagen alpha-1(XXVII) chain [K19721]
104160470: collagen alpha-1(XXIV) chain-like [K19721]
COL9A3 (104164905): LOW QUALITY PROTEIN: collagen alpha-3(IX) chain [K08131]
COL9A1 (104160249): collagen alpha-1(IX) chain [K08131]
DCN (104159466): decorin [K04660]
104158940: LOW QUALITY PROTEIN: versican core protein-like [K06793]
104166059: LOW QUALITY PROTEIN: collagen alpha-4(VI) chain-like [K06238]
COL6A2 (104162916): collagen alpha-2(VI) chain [K06238]
COL6A1 (104162917): LOW QUALITY PROTEIN: collagen alpha-1(VI) chain [K06238]
THBS1 (104155632): thrombospondin-1 [K16857]
THBS4 (104162735): thrombospondin-4 [K04659]
104166396: thrombospondin-3-like [K04659]
104154640: thrombospondin-2 [K04659]
COMP (104163478): cartilage oligomeric matrix protein [K04659]
FBN1 (104159675): fibrillin-1 [K06825]
104165224: fibrillin-2 [K23342]
104165849: LOW QUALITY PROTEIN: fibrillin-2-like [K23342]
104168847: LOW QUALITY PROTEIN: collagen alpha-1(IV) chain-like [K06237]
COL4A2 (104157333): LOW QUALITY PROTEIN: collagen alpha-2(IV) chain [K06237]
COL4A5 (104161644): collagen alpha-5(IV) chain [K06237]
COL4A4 (104162035): collagen alpha-4(IV) chain [K06237]
COL4A6 (104168061): LOW QUALITY PROTEIN: collagen alpha-6(IV) chain [K06237]
FBLN2 (104160790): fibulin-2 [K17307]
FBLN1 (104158657): fibulin-1 isoform X1 [K17307]
NID1 (104167409): nidogen-1 [K06826]
FN1 (104163583): fibronectin [K05717]
SDC1 (104166117): syndecan-1 [K06257]
SDC2 (104168992): syndecan-2 [K16336]
SDC3 (104164565): syndecan-3 [K16337]
SDC4 (104158556): syndecan-4 [K16338]
AGRN (104161322): LOW QUALITY PROTEIN: agrin [K06254]
104157686: desmocollin-2-like [K07601]
DSG2 (104161500): desmoglein-2 [K07597]
PKP2 (104168681): plakophilin-2 [K12642]
DSP (104164269): desmoplakin [K10381]
VIM (104158406): vimentin [K07606]
DES (104159927): desmin [K07610]
LAMA2 (104163595): laminin subunit alpha-2 [K05637]
LAMA1 (104159705): LOW QUALITY PROTEIN: laminin subunit alpha-1 [K05637]
ITGA1 (104169630): integrin alpha-1 [K06480]
ITGA2 (104168570): integrin alpha-2 [K06481]
ITGA4 (104160776): integrin alpha-4 [K06483]
ITGA6 (104159647): integrin alpha-6 [K06485]
104158761: integrin alpha-8-like [K06584]
ITGA11 (104164174): integrin alpha-11 [K06587]
104160863: integrin alpha-V-like [K06487]
ITGB1 (104159458): integrin beta-1 [K05719]
ITGB3 (104159569): LOW QUALITY PROTEIN: integrin beta-3 [K06493]
ITGB4 (104160415): integrin beta-4 [K06525]
ITGB5 (104163409): integrin beta-5 [K06588]
ITGB6 (104164452): integrin beta-6 isoform X1 [K06589]
104161579: integrin beta-8-like [K06591]
VCL (104160782): vinculin [K05700]
ACTN2 (104155457): alpha-actinin-2 isoform X1 [K21073]
104165364: actin, cytoplasmic type 5 isoform X1 [K05692]
104156725: actin, cytoplasmic 1 isoform X1 [K05692]
DAG1 (104167063): dystroglycan [K06265]
SGCE (104159518): epsilon-sarcoglycan [K27061]
SGCB (104165405): beta-sarcoglycan [K12566]
SGCD (104163395): delta-sarcoglycan [K12563]
104159241: gamma-sarcoglycan-like [K12564]
SGCZ (104160508): zeta-sarcoglycan [K27062]
SSPN (104161735): sarcospan [K22194]
SNTB1 (104162821): beta-1-syntrophin [K24064]
104159042: dystrobrevin alpha [K26998]
104164455: LOW QUALITY PROTEIN: dystrobrevin alpha-like [K26998]
104165105: sodium/potassium-transporting ATPase subunit alpha-1 [K01539; EC 7.2.2.13]
ATP1B3 (104155966): sodium/potassium-transporting ATPase subunit beta-3 [K01540]
ATP1B4 (104158188): protein ATP1B4 [K01540]
ATP1B1 (104158623): sodium/potassium-transporting ATPase subunit beta-1 [K01540]
ANK3 (104157661): ankyrin-3 [K09259]
SPTAN1 (104161801): spectrin alpha chain, non-erythrocytic 1 isoform X1 [K06114]
SPTBN5 (104169095): spectrin beta chain, non-erythrocytic 5 [K06115]
SPTBN1 (104165570): spectrin beta chain, non-erythrocytic 1 [K06115]
CSRP3 (104156563): cysteine and glycine-rich protein 3 [K09377]
CSRP2 (104166026): cysteine and glycine-rich protein 2 isoform X1 [K09377]
CSRP1 (104168130): cysteine and glycine-rich protein 1 isoform X1 [K09377]
MYH7B (104160881): LOW QUALITY PROTEIN: myosin-7B [K24220]
104162750: LOW QUALITY PROTEIN: myosin heavy chain, skeletal muscle, adult-like [K24220]
104163129: LOW QUALITY PROTEIN: myosin heavy chain, cardiac muscle isoform-like [K24220]
104159740: myosin-4-like [K24220]
MYH11 (104159682): LOW QUALITY PROTEIN: myosin-11 [K10352]
MYH9 (104167842): myosin-9 [K10352]
104155352: myosin-10 [K10352]
104166492: myosin light chain 1, skeletal muscle isoform isoform X1 [K05738]
104156496: myosin light chain 1, cardiac muscle-like [K12749]
104163230: myosin light chain, embryonic [K12750]
104165863: myosin regulatory light chain 2A, cardiac muscle isoform [K10351]
MYL7 (104154866): myosin regulatory light chain 2, atrial isoform [K12754]
104161333: LOW QUALITY PROTEIN: myosin regulatory light polypeptide 9-like [K12755]
MYBPC1 (104163948): myosin-binding protein C, slow-type [K12557]
MYBPC3 (104159362): myosin-binding protein C, cardiac-type [K12568]
MYBPH (104163310): myosin-binding protein H [K24494]
104156078: actin, alpha skeletal muscle-like [K10354]
104156113: actin, alpha cardiac muscle 1 isoform X1 [K12314]
104159708: actin, alpha skeletal muscle B-like isoform X1 [K12314]
TNNC1 (104159921): troponin C, slow skeletal and cardiac muscles isoform X1 [K05865]
TNNI1 (104163795): troponin I, slow skeletal muscle [K10371]
TNNC2 (104155229): troponin C, skeletal muscle [K12042]
TNNI2 (104166729): troponin I, fast skeletal muscle [K12043]
TNNT3 (104166528): troponin T, fast skeletal muscle isoform X1 [K12046]
TNNT2 (104163794): LOW QUALITY PROTEIN: troponin T, cardiac muscle [K12045]
104166046: tropomyosin alpha-4 chain-like [K10373]
104164004: LOW QUALITY PROTEIN: tropomyosin alpha-4 chain-like [K10374]
TPM3 (104166080): tropomyosin alpha-3 chain isoform X1 [K09290]
104165400: tropomyosin alpha-1 chain-like [K10375]
TTN (104158934): titin [K12567; EC 2.7.11.1]
104161377: titin-like [K12567; EC 2.7.11.1]
MYOT (104167502): myotilin [K19875]
SYNPO2 (104163104): synaptopodin-2 [K24066]
MYOZ2 (104156527): myozenin-2 [K26050]
PDLIM4 (104164783): PDZ and LIM domain protein 4 [K23353]
PDLIM1 (104161007): PDZ and LIM domain protein 1 isoform X1 [K23353]
PDLIM3 (104166597): PDZ and LIM domain protein 3 isoform X1 [K23353]
CAPZA2 (104164837): LOW QUALITY PROTEIN: F-actin-capping protein subunit alpha-2 [K10364]
CAPZA1 (104157224): F-actin-capping protein subunit alpha-1 [K10364]
CAPZA3 (104167531): LOW QUALITY PROTEIN: F-actin-capping protein subunit alpha-3 [K10364]
CAPZB (104163705): F-actin-capping protein subunit beta isoform X1 [K10365]
104168679: xin actin-binding repeat-containing protein 1 [K27381]
NRAP (104168817): nebulin-related-anchoring protein [K24421]
MYPN (104163413): myopalladin [K22028]
104165366: PDZ and LIM domain protein 7-like [K19867]
PDLIM7 (104169134): PDZ and LIM domain protein 7 [K19867]
104164237: LIM domain-binding protein 3-like [K19867]
PDLIM5 (104159770): PDZ and LIM domain protein 5 [K19867]
104165188: tropomodulin-4-like [K10370]
TMOD1 (104159499): tropomodulin-1 [K10370]
TMOD3 (104159543): tropomodulin-3 [K10370]
104164164: tropomodulin-2-like [K10370]
ZYX (104162920): zyxin [K06273]
FHL1 (104163184): four and a half LIM domains protein 1 isoform X1 [K14365]
FHL2 (104158073): four and a half LIM domains protein 2 [K14380]
FHL3 (104161384): four and a half LIM domains protein 3 [K24414]
LMOD1 (104168764): leiomodin-1 [K22030]
LMOD2 (104163693): leiomodin-2 isoform X1 [K22030]
LMOD3 (104164481): leiomodin-3 [K22030]
ANKRD1 (104168492): LOW QUALITY PROTEIN: ankyrin repeat domain-containing protein 1 [K21433]
ANKRD2 (104160614): ankyrin repeat domain-containing protein 2 [K21434]
104157037: inverted formin-2-like [K23958]
DAAM2 (104162055): disheveled-associated activator of morphogenesis 2 [K04512]
104159001: disheveled-associated activator of morphogenesis 1 [K04512]
FMN2 (104163666): formin-2 [K02184]
MYOM3 (104168726): myomesin-3 [K24495]
MYOM2 (104167224): myomesin-2 [K24495]
MYOM1 (104159590): myomesin-1 [K24495]
104164864: alpha-enolase isoform X1 [K01689; EC 4.2.1.11]
ENO2 (104165596): gamma-enolase isoform X1 [K01689; EC 4.2.1.11]
104156363: ankyrin-2-like [K09255]
TRIM55 (104169549): tripartite motif-containing protein 55 [K10654]
104167812: E3 ubiquitin-protein ligase TRIM63-like [K10655; EC 2.3.2.27]
AMPD3 (104154718): LOW QUALITY PROTEIN: AMP deaminase 3 [K01490; EC 3.5.4.6]
AMPD1 (104155273): AMP deaminase 1 isoform X1 [K01490; EC 3.5.4.6]
104165128: obscurin-like [K17531; EC 2.7.11.1]
CAPN3 (104162432): calpain-3 isoform X1 [K08573; EC 3.4.22.54]
SYNE3 (104161355): nesprin-3 [K21761]
SUN2 (104164640): SUN domain-containing protein 2 [K19347]
104154645: transmembrane protein 43-like [K27488]
LBR (104159825): lamin-B receptor [K19532; EC 1.3.1.70]
LMNA (104160115): LOW QUALITY PROTEIN: lamin [K12641]
104155728: lamin-L(III)-like [K07611]
104155895: lamin-B2 [K07611]
LMNB1 (104159805): lamin-B1 [K07611]
